Pantothenate and CoA biosynthesis - Thermothelomyces thermophilus
KEGG pathway mtm00770
Organism: Thermothelomyces thermophilus (Eukaryotes > Fungi > Ascomycetes > Sordariomycetes)
Derived from the reference map by orthology, which does not show that the pathway is active here.
Class: Metabolism > Metabolism of cofactors and vitamins

## Pantothenate biosynthesis, valine/L-aspartate => pantothenate (module M00119, partly present)
1. L-Valine <=> 3-Methyl-2-oxobutanoic acid. L-Valine + 2-Oxoglutarate <=> 3-Methyl-2-oxobutanoic acid + L-Glutamate (R01214, EC 2.6.1.42). Catalysed by branched-chain amino acid aminotransferase: MYCTH_2122605, MYCTH_2302660, MYCTH_2306813.
2. 3-Methyl-2-oxobutanoic acid => 2-Dehydropantoate. 5,10-Methylenetetrahydrofolate + 3-Methyl-2-oxobutanoic acid + H2O <=> Tetrahydrofolate + 2-Dehydropantoate (R01226, EC 2.1.2.11). Catalysed by 3-methyl-2-oxobutanoate hydroxymethyltransferase: MYCTH_2306650.
3. 2-Dehydropantoate <=> (R)-Pantoate. (R)-Pantoate + NADP+ <=> 2-Dehydropantoate + NADPH + H+ (R02472, EC 1.1.1.169). Catalysed by 2-dehydropantoate 2-reductase: MYCTH_2309751.
4. New starting compound: L-Aspartate => beta-Alanine. Reaction R00489. No gene is listed for this step.
5. (R)-Pantoate + beta-Alanine => Pantothenate. ATP + (R)-Pantoate + beta-Alanine <=> AMP + Diphosphate + Pantothenate (R02473, EC 6.3.2.1). Catalysed by pantoate--beta-alanine ligase: MYCTH_2299569.

## Coenzyme A biosynthesis, pantothenate => CoA (module M00120, partly present)
1. Pantothenate => D-4'-Phosphopantothenate. ATP + Pantothenate <=> ADP + D-4'-Phosphopantothenate (R03018, EC 2.7.1.33). Catalysed by type II pantothenate kinase: MYCTH_2297559.
2. D-4'-Phosphopantothenate => (R)-4'-Phosphopantothenoyl-L-cysteine. ATP + D-4'-Phosphopantothenate + L-Cysteine <=> AMP + Diphosphate + (R)-4'-Phosphopantothenoyl-L-cysteine (R04230, EC 6.3.2.51). Catalysed by phosphopantothenate---cysteine ligase (ATP): MYCTH_2085895.
3. (R)-4'-Phosphopantothenoyl-L-cysteine => Pantetheine 4'-phosphate. (R)-4'-Phosphopantothenoyl-L-cysteine <=> Pantetheine 4'-phosphate + CO2 (R03269, EC 4.1.1.36). Catalysed by phosphopantothenoylcysteine decarboxylase: MYCTH_2302569.
4. Pantetheine 4'-phosphate <=> Dephospho-CoA. Reaction R03035. No gene is listed for this step.
5. Dephospho-CoA => CoA. ATP + Dephospho-CoA <=> ADP + CoA (R00130, EC 2.7.1.24). Catalysed by dephospho-CoA kinase: MYCTH_2304387.

## Further reactions
3-Aminopropanal => beta-Alanine. 3-Aminopropanal + NAD+ + H2O <=> beta-Alanine + NADH + H+ (R00904, EC 1.2.1.3). Catalysed by aldehyde dehydrogenase (NAD+): MYCTH_2140820, MYCTH_2299913, MYCTH_2304244.
CoA + Apo-[acyl-carrier protein] => Acyl-carrier protein + Adenosine 3',5'-bisphosphate. CoA + Apo-[acyl-carrier protein] <=> Adenosine 3',5'-bisphosphate + Acyl-carrier protein (R01625, EC 2.7.8.7, 2.7.8.-). Catalysed by holo-[acyl-carrier protein] synthase: MYCTH_2310148, MYCTH_2310149; 4'-phosphopantetheinyl transferase: MYCTH_2054613.
Pyruvate => (S)-2-Acetolactate. (S)-2-Acetolactate + CO2 <=> 2 Pyruvate (R00226, EC 2.2.1.6). Catalysed by acetolactate synthase I/II/III large subunit: MYCTH_2299597; acetolactate synthase I/III small subunit: MYCTH_2085059.
(S)-2-Acetolactate => (R)-2,3-Dihydroxy-3-methylbutanoate. (R)-2,3-Dihydroxy-3-methylbutanoate + NADP+ <=> (S)-2-Acetolactate + NADPH + H+ (R04439, EC 1.1.1.86). Catalysed by ketol-acid reductoisomerase: MYCTH_2133056.
(R)-2,3-Dihydroxy-3-methylbutanoate => 3-Methyl-2-oxobutanoic acid. (R)-2,3-Dihydroxy-3-methylbutanoate <=> 3-Methyl-2-oxobutanoic acid + H2O (R04441, EC 4.2.1.9). Catalysed by dihydroxy-acid dehydratase: MYCTH_68509, MYCTH_2301934.
Pantetheine => Pantetheine 4'-phosphate. ATP + Pantetheine <=> ADP + Pantetheine 4'-phosphate (R02971, EC 2.7.1.33). Catalysed by type II pantothenate kinase: MYCTH_2297559.
N-((R)-Pantothenoyl)-L-cysteine => (R)-4'-Phosphopantothenoyl-L-cysteine. ATP + N-((R)-Pantothenoyl)-L-cysteine <=> ADP + (R)-4'-Phosphopantothenoyl-L-cysteine (R04391, EC 2.7.1.33). Catalysed by type II pantothenate kinase: MYCTH_2297559.

## Modules complete in this genome
Valine/isoleucine biosynthesis, pyruvate => valine / 2-oxobutanoate => isoleucine (M00019)
